Organism: Oryza brachyantha
Source: MapMan bin assignment (PLAZA 5.0)

Genes assigned to this bin (1):
- LOC102700113 (vacuolar protein sorting-associated protein 53 A)

MapMan bin: Vesicle trafficking > post-Golgi trafficking > vesicle tethering > GARP/EARP complexes > component VPS53/HIT1
Identifier: 22.3.4.8.3
Parent bin: Vesicle trafficking > post-Golgi trafficking > vesicle tethering > GARP/EARP complexes
